Transport in Marinifilum fragile JCM 15579
Subsystem of EMBL GEMs Marinifilum fragile JCM 15579, a genome-scale metabolic model of Marinifilum fragile JCM 15579. It holds 47 reactions and 29 genes.
The model file names no subsystems; reactions are grouped by the subsystem or pathway that their identifiers have in BiGG, VMH, KEGG or MetaCyc, so a group may be only a fragment of its pathway.

- 5-Methylthio-D-ribose [extracellular space] + H+ [extracellular space] <=> 5-Methylthio-D-ribose [cytosol] + H+ [cytosol]. 5 Methylthio D ribose transport inout via proton symport, no gene assigned.
- Adenosine [extracellular space] + H+ [extracellular space] => Adenosine [cytosol] + H+ [cytosol]. Adenosine transport in via proton symport, encoded by WP_054716815.1.
- L-Arabinose [extracellular space] + H+ [extracellular space] <=> L-Arabinose [cytosol] + H+ [cytosol]. L-arabinose transport via proton symport, encoded by WP_054718607.1 or WP_083464606.1.
- Cadmium [cytosol] + H+ [extracellular space] + Potassium [extracellular space] => H+ [cytosol] + Potassium [cytosol] + Cadmium [extracellular space]. Cadminum transport out via antiport, encoded by WP_054717805.1.
- ATP [cytosol] + H2O [cytosol] + Choline sulfate [extracellular space] => ADP [cytosol] + H+ [cytosol] + Phosphate [cytosol] + Choline sulfate [cytosol]. Choline sulfate transport in via ABC system, no gene assigned.
- Citrate [extracellular space] + H+ [extracellular space] + Nickel [extracellular space] => Citrate [cytosol] + H+ [cytosol] + Nickel [cytosol]. Citrate transport in via Ni complex, no gene assigned.
- CoA [extracellular space] <=> CoA [cytosol]. COAt, no gene assigned.
- Co2+ [cytosol] <=> Co2+ [extracellular space]. Cobalt (Co+2) transport via diffusion (extracellular to cytoplasm), encoded by WP_054718648.1.
- ATP [cytosol] + Cu2+ [cytosol] + H2O [cytosol] => ADP [cytosol] + H+ [cytosol] + Phosphate [cytosol] + Cu2+ [extracellular space]. Copper export via ATPase (EC 3.6.3.4), encoded by WP_054722322.1.
- Cytidine [extracellular space] + H+ [extracellular space] => Cytidine [cytosol] + H+ [cytosol]. Cytidine transport in via proton symport, encoded by WP_054716815.1.
- ATP [cytosol] + H2O [cytosol] + Fe2+ [extracellular space] => ADP [cytosol] + Fe2+ [cytosol] + H+ [cytosol] + Phosphate [cytosol]. Iron (II) transport via ABC system, encoded by WP_054717384.1 or WP_054722208.1.
- Formate [extracellular space] + H+ [extracellular space] => Formate [cytosol] + H+ [cytosol]. Formate transport in via proton symport, encoded by WP_083464714.1.
- D-Fructose [periplasm] + H+ [periplasm] => D-Fructose [cytosol] + H+ [cytosol]. D-fructose transport in via proton symport (periplasm), encoded by WP_054718607.1.
- D-Galactose [extracellular space] + H+ [extracellular space] => D-Galactose [cytosol] + H+ [cytosol]. D galactose transport in via proton symport, encoded by WP_054718607.1 or WP_054719759.1.
- Phosphoenolpyruvate [cytosol] + Galactitol [extracellular space] => Galactitol 1-phosphate [cytosol] + Pyruvate [cytosol]. Galactitol transport via PEP:Pyr PTS, no gene assigned.
- D-Galacturonate [extracellular space] + H+ [extracellular space] <=> D-Galacturonate [cytosol] + H+ [cytosol]. D-galacturonate transport via proton symport, reversible, encoded by WP_054717721.1.
- D-Glucuronate [extracellular space] + H+ [extracellular space] <=> D-Glucuronate [cytosol] + H+ [cytosol]. D-glucuronate transport via proton symport, reversible, encoded by WP_054717721.1.
- ATP [cytosol] + H2O [cytosol] + Beta-1,3/1,4-glucan (Barley, n=6, Glc beta1->3,4 Glc) [extracellular space] => ADP [cytosol] + H+ [cytosol] + Phosphate [cytosol] + Beta-1,3/1,4-glucan (Barley, n=6, Glc beta1->3,4 Glc) [cytosol]. Glucan transport via ATP transporter, no gene assigned.
- ATP [cytosol] + H2O [cytosol] + Beta-1,3/1,4-glucan (Barley, n=4, Glc beta1->3,4 Glc) [extracellular space] => ADP [cytosol] + H+ [cytosol] + Phosphate [cytosol] + Beta-1,3/1,4-glucan (Barley, n=4, Glc beta1->3,4 Glc) [cytosol]. Glucan transport via ATP transporter, no gene assigned.
- L-Glutamate [extracellular space] + H+ [extracellular space] <=> L-Glutamate [cytosol] + H+ [cytosol]. L glutamate transport via proton symport  reversible, encoded by WP_054721215.1.
- L-Glutamate [extracellular space] + Sodium [extracellular space] => L-Glutamate [cytosol] + Sodium [cytosol]. Na+/glutamate symport, encoded by WP_054721215.1.
- Glycerol 3-phosphate [extracellular space] + H+ [extracellular space] => Glycerol 3-phosphate [cytosol] + H+ [cytosol]. Glycerol 3 phosphate transport in via proton symport, encoded by WP_054717431.1.
- ATP [cytosol] + H2O [cytosol] + Glycine betaine [extracellular space] => ADP [cytosol] + Glycine betaine [cytosol] + H+ [cytosol] + Phosphate [cytosol]. Glycine betaine transport via ABC system, no gene assigned.
- Glycine betaine [extracellular space] + H+ [extracellular space] <=> Glycine betaine [cytosol] + H+ [cytosol]. Glycine betaine transport via proton symport, reversible, encoded by WP_054718541.1.
- Phosphate [cytosol] + Glycerol 3-phosphate [extracellular space] => Glycerol 3-phosphate [cytosol] + Phosphate [extracellular space]. Glycerol-3-phosphate : phosphate antiporter, encoded by WP_054717431.1.
- Glycerol [extracellular space] => Glycerol [cytosol]. Glycerol transport via uniport (facilitated diffusion), encoded by WP_054717440.1.
- H+ [periplasm] + Hexadecanoate (n-C16:0) [periplasm] => H+ [cytosol] + Hexadecanoate (n-C16:0) [cytosol]. Hexadecanoate transport via proton symport, encoded by WP_054721199.1.
- H+ [extracellular space] + Inosine [extracellular space] => H+ [cytosol] + Inosine [cytosol]. Inosine transport in via proton symport, encoded by WP_054716815.1.
- H+ [extracellular space] + Myo-Inositol [extracellular space] <=> H+ [cytosol] + Myo-Inositol [cytosol]. Inositol transport in via proton symport, no gene assigned.
- Potassium [extracellular space] => Potassium [cytosol]. Potassium transport via uniport (facilitated diffusion), encoded by WP_054716607.1.
- L-Lysine [cytosol] + H+ [extracellular space] => H+ [cytosol] + L-Lysine [extracellular space]. L lysine transport out via proton antiport reversible, encoded by WP_054721079.1.
- L-Lactate [cytosol] + Sodium [cytosol] + 2 H+ [extracellular space] + L-Malate [extracellular space] => 2 H+ [cytosol] + L-Malate [cytosol] + L-Lactate [extracellular space] + Sodium [extracellular space]. Malate HNa lactate antiporter, encoded by WP_054714309.1.
- ATP [cytosol] + H2O [cytosol] + Maltoheptaose [extracellular space] => ADP [cytosol] + H+ [cytosol] + Maltoheptaose [cytosol] + Phosphate [cytosol]. MALTHPabc, no gene assigned.
- ATP [cytosol] + H2O [cytosol] + Mannotetraose [extracellular space] => ADP [cytosol] + H+ [cytosol] + Phosphate [cytosol] + Mannotetraose [cytosol]. Mannotetraose transport via ABC transporter, no gene assigned.
- ATP [cytosol] + H2O [cytosol] + Magnesium [extracellular space] => ADP [cytosol] + H+ [cytosol] + Magnesium [cytosol] + Phosphate [cytosol]. Magnesium transport via ABC system (EC 3.6.3.2), encoded by WP_054722128.1.
- Magnesium [extracellular space] => Magnesium [cytosol]. Magnesium transport in/out via permease (no H+), encoded by WP_054718648.1.
- H+ [periplasm] + Undecaprenyl diphosphate galactose-rhamnose-mannose-abequose-acetyl [cytosol] => H+ [cytosol] + Undecaprenyl diphosphate galactose-rhamnose-mannose-abequose-acetyl [periplasm]. O-antigen unit (O5) translocase, no gene assigned.
- Undecaprenyl diphosphate galactose-rhamnose-mannose-abequose-acetyl [periplasm] => Undecaprenyl diphosphate galactose-rhamnose-mannose-abequose-acetyl [extracellular space]. O-antigen unit (O5) translocase, no gene assigned.
- H+ [periplasm] + Octadecanoate (n-C18:0) [periplasm] => H+ [cytosol] + Octadecanoate (n-C18:0) [cytosol]. Octadecanoate transport via proton symport, no gene assigned.
- ATP [cytosol] + H2O [cytosol] + Phosphate [extracellular space] => ADP [cytosol] + H+ [cytosol] + 2 Phosphate [cytosol]. Phosphate transport via ABC system (EC 3.6.3.27), encoded by WP_054721745.1.
- H+ [extracellular space] + O-Phospho-L-serine [extracellular space] <=> H+ [cytosol] + O-Phospho-L-serine [cytosol]. O Phospho L serine transport in via proton symport, no gene assigned.
- H+ [extracellular space] + Raffinose [extracellular space] => H+ [cytosol] + Raffinose [cytosol]. Raffinose transport in via proton symport, no gene assigned.
- 3 H+ [cytosol] + NAD+ [cytosol] + Ferredoxin (reduced form 4:2) [cytosol] => NADH [cytosol] + 2 H+ [extracellular space] + Ferredoxin (oxidized form 4:2) [cytosol]. Ferredoxin:NAD oxidoreductase ( 2 protons traslocation), encoded by WP_054714787.1 and WP_054714789.1 and WP_054714793.1 and WP_054714796.1 and WP_054714800.1 and WP_054714803.1.
- H+ [extracellular space] + Sulfate [extracellular space] => H+ [cytosol] + Sulfate [cytosol]. Sulfate transport in via proton symport, encoded by WP_054715494.1 or WP_054721999.1.
- Sulfur [extracellular space] <=> Sulfur [cytosol]. Sulfur diffusion, spontaneous (no gene).
- H+ [extracellular space] + Thymidine [extracellular space] => H+ [cytosol] + Thymidine [cytosol]. Thymidine transport in via proton symport, encoded by WP_054716815.1.
- Zinc [cytosol] + H+ [extracellular space] + Potassium [extracellular space] => H+ [cytosol] + Potassium [cytosol] + Zinc [extracellular space]. Zinc transport out via antiport, encoded by WP_054717805.1.